Protein homeostasis > ubiquitin-proteasome system > ubiquitin-fold protein conjugation > Cullin-based ubiquitylation complexes > SKP1-CUL1-FBX (SCF) E3 ubiquitin ligase complexes > UBQ-E2-recruiting component RBX1
Chara braunii, MapMan bin assignment (PLAZA 5.0)

Identifier: 19.2.2.8.1.3
Parent bin: Protein homeostasis > ubiquitin-proteasome system > ubiquitin-fold protein conjugation > Cullin-based ubiquitylation complexes > SKP1-CUL1-FBX (SCF) E3 ubiquitin ligase complexes

Genes assigned to this bin (1):
- CBR_g16074
